Streptococcus pyogenes NZ131
============================

Carbohydrate-active enzymes of this genome, by CAZy family (locus or protein name [GenBank protein]).
Taxonomy ID: 471876
Lineage: cellular organisms; Bacteria; Bacillati; Bacillota; Bacilli; Lactobacillales; Streptococcaceae; Streptococcus; Streptococcus pyogenes; Streptococcus pyogenes serotype M49
Glycoside Hydrolases (GH) in 22 proteins; GlycosylTransferases (GT) in 15 proteins; Polysaccharide Lyases (PL) in 4 proteins; Carbohydrate Esterases (CE) in 2 proteins; Carbohydrate-Binding Modules (CBM) in 2 proteins

GH1 (4): Spy49_1049c [ACI61349.1]; Spy49_1584c (LacG) [ACI61842.1]; Spy49_0487 [ACI60816.1]; Spy49_1235c [ACI61521.1]
GH2 (1): Spy49_1226c [ACI61513.1]
GH13 (2): Spy49_1627c (DexB) [ACI61884.1]; Spy49_1736c (DexS) [ACI61987.1]
GH18 (1): endo-β-1,4-N-acetylglucosamine (NdoS2; EndoS2; EndoS49; Spy49_1414c) [ACI61688.1]
GH23 (1): Spy49_0900 [ACI61206.1]
GH25 (1): Spy49_0508c [ACI60836.1]
GH32 (1): Spy49_1416 (ScrB) [ACI61690.1]
GH38 (1): Spy49_1239 [ACI61525.1]
GH73 (4): Spy49_1459c [ACI61731.1]; Spy49_0676 [ACI60994.1]; Spy49_1377c [ACI61655.1]; Spy49_0675 [ACI60993.1]
GH77 (1): Spy49_1026c (MalQ) [ACI61326.1]
GH84 (1): Spy49_1236c (HyL) [ACI61522.1]
GH88 (1): Spy49_0528c (UgL) [ACI60856.1]
GH125 (1): Spy49_1238 [ACI61524.1]
GH170 (1): Spy49_1048c [ACI61348.1]
GT2 (5): Spy49_0613 (RgpbC) [ACI60935.1]; Spy49_1804 (HasA) [ACI62051.1]; Spy49_0617 (RgpeC) [ACI60938.1]; Spy49_0428c [ACI60761.1]; Spy49_0620 [ACI60941.1]
GT4 (3): Spy49_0434 [ACI60767.1]; Spy49_0433 [ACI60766.1]; Spy49_0612 (RgpaC) [ACI60934.1]
GT28 (1): Spy49_1176c [ACI61464.1]
GT35 (1): Spy49_1025c (GlgP) [ACI61325.1]
GT51 (3): Spy49_1279 (Pbp1A) [ACI61562.1]; Spy49_0086 (Pbp1B) [ACI60439.1]; Spy49_1706c (Pbp2A) [ACI61959.1]
GT81 (1): Spy49_0457 [ACI60788.1]
GT119 (1): Spy49_0514 (FtsW) [ACI60842.1]
PL8 (1): Spy49_0811c (HylA) [ACI61121.1]
PL12 (1): Spy49_0524c [ACI60852.1]
PL16 (2): Spy49_0785 [ACI61098.1]; Spy49_1465c [ACI61737.1]
CE4 (1): Spy49_1092c [ACI61385.1]
CE9 (1): Spy49_1314c (NagA) [ACI61595.1]
CBM41+CBM41+CBM48+GH13 (1): Spy49_1626c (PulA) [ACI61883.1]